# Ankk1
Organism: Rattus norvegicus (translated from human by orthology)
Identifier: D3ZDY2

Regulation collected from pathway and interaction resources:
- A0A0G2JSI8 regulates transcription of Ankk1 [HTRIdb; PMID 20610535]
- Binding partners, no direction known: F7F9I0 [HINT, HuRI, IntAct; PMID 32707033, 33961781, 32296183]; Yeats4 [HINT, HuRI, IntAct; PMID 32707033, 32296183]